Organism: Actinomyces naeslundii FDAARGOS 1037, genome GCF_016127855.1 (Actinomycetota); 3 of 27 orthologous groups of one pathway present.

- GspO, Type II secretion system/type IV prepilin peptidase GspO/PulO/PilD (COG1989): I6H94_RS13190 (WP_003786061.1, 249 aa)
- FimV, Type IV pilus assembly protein FimV (COG3170): I6H94_RS04675 (WP_076142674.1, 1311 aa)
- PilF, Type IV pilus assembly pilotin PilF, contains TPR repeats (COG3063): I6H94_RS11735 (WP_076071060.1, 1339 aa)
Not found in this genome: EpsS (COG6003), FimT (COG4970), GspC (COG3031), GspD (COG1450), GspE (COG2804), GspF (COG1459), GspL (COG4972), GspM (COG3166), GspN (COG6001), GspO (COG2165), GspS (COG6002), ComE (COG4796), PulJ (COG4795), PilO (COG3167), PilA (COG4969), PilE (COG4968), PilJ (COG6004), PilT (COG2805), PilV (COG4967), PilW (COG4966), PilX (COG4726), PilY1 (COG3419), PilX2 (COG6006), PilY2 (COG6005)

Pathway or system: Type II secretion/Type IV pili.
